L-tryptophan biosynthesis in Bradyrhizobium daqingense

Class: Amino-acid biosynthesis. Proteins placed by automatic annotation (unreviewed entries).

Sub-pathway: L-tryptophan from chorismate
Step 1 of 5: anthranilate synthase (EC 4.1.3.27). Genes: IQ17_03926 (A0A562L8T2)
  chorismate + L-glutamine = anthranilate + pyruvate + L-glutamate + H(+) [RHEA:21732]
Step 2 of 5: anthranilate phosphoribosyltransferase (EC 2.4.2.18). Genes: trpD (IQ17_06643, A0A562KIZ9), trpD (IQ17_05183, A0A562KWW8)
  N-(5-phospho-beta-D-ribosyl)anthranilate + diphosphate = 5-phospho-alpha-D-ribose 1-diphosphate + anthranilate [RHEA:11768]
Step 3 of 5: phosphoribosylanthranilate isomerase (EC 5.3.1.24). Genes: trpF (IQ17_02112, A0A562LJH4)
  N-(5-phospho-beta-D-ribosyl)anthranilate = 1-(2-carboxyphenylamino)-1-deoxy-D-ribulose 5-phosphate [RHEA:21540]
Step 4 of 5: indole-3-glycerol-phosphate synthase (EC 4.1.1.48). Genes: trpC (IQ17_05184, A0A562KXG4)
  1-(2-carboxyphenylamino)-1-deoxy-D-ribulose 5-phosphate + H(+) = (1S,2R)-1-C-(indol-3-yl)glycerol 3-phosphate + CO2 + H2O [RHEA:23476]
Step 5 of 5: tryptophan synthase (EC 4.2.1.20). Genes: trpA (IQ17_02114, A0A562LJH2), trpB (IQ17_02113, A0A562LJK3)
  (1S,2R)-1-C-(indol-3-yl)glycerol 3-phosphate + L-serine = D-glyceraldehyde 3-phosphate + L-tryptophan + H2O [RHEA:10532]
